Organism: Citrus clementina
Source: MapMan bin assignment (PLAZA 5.0)

Class-CCD1 cleavage dioxygenase (2):
LOC18043784, LOC18043785

Class-CCD4 cleavage dioxygenase (4):
LOC18034103 LOC18038224 LOC18043465 LOC18034858

Zaxinone synthase (1):
- LOC18055345 (carotenoid 9,10(9',10')-cleavage dioxygenase 1)

MapMan bin: Secondary metabolism > terpenoids > carotenoid biosynthesis > apocarotenoids
Identifier: 9.1.6.3
Parent bin: Secondary metabolism > terpenoids > carotenoid biosynthesis
Child terms with annotated genes: Secondary metabolism > terpenoids > carotenoid biosynthesis > apocarotenoids > class-CCD1 carotenoid cleavage dioxygenase (2); Secondary metabolism > terpenoids > carotenoid biosynthesis > apocarotenoids > class-CCD4 carotenoid cleavage dioxygenase (4); Secondary metabolism > terpenoids > carotenoid biosynthesis > apocarotenoids > zaxinone synthase (ZAS) (1)
